Translation factors in Mycolicibacter sinensis JDM601

Genome GCF_000214155.1 (Actinomycetota); 12 of 21 orthologous groups present.

- TufA, Translation elongation factor EF-Tu, a GTPase (COG0050): JDM601_RS03460 (WP_013827639.1, 396 aa)
- Pth, Peptidyl-tRNA hydrolase (COG0193; EC 3.1.1.29): JDM601_RS04890 (WP_013827913.1, 194 aa)
  an N-acyl-L-alpha-aminoacyl-tRNA + H2O = an N-acyl-L-amino acid + a tRNA + H(+)
- PrfA, Protein chain release factor RF1 (COG0216): JDM601_RS06525 (WP_013828239.1, 358 aa)
- Efp, Translation elongation factor P (EF-P)/translation initiation factor 5A (eIF-5A) (COG0231): JDM601_RS11710 (WP_013829260.1, 187 aa)
- Tsf, Translation elongation factor EF-Ts (COG0264): JDM601_RS13125 (WP_013829540.1, 275 aa)
- InfC, Translation initiation factor IF-3 (COG0290): JDM601_RS09205 (WP_193466264.1, 205 aa)
- FusA, Translation elongation factor EF-G, a GTPase (COG0480): JDM601_RS03455 (WP_013827638.1, 700 aa), JDM601_RS20875 (WP_041320392.1, 709 aa)
- InfB, Translation initiation factor IF-2, a GTPase (COG0532): JDM601_RS12890 (WP_013829493.1, 911 aa)
- PrfB, Protein chain release factor PrfB (COG1186): JDM601_RS14300 (WP_013829774.1, 371 aa)
- eRF1, Peptide chain release factor 1 (eRF1) (COG1503): JDM601_RS02180 (WP_013827380.1, 390 aa), JDM601_RS15355 (WP_013829985.1, 366 aa)
- SelB, Selenocysteine-specific translation elongation factor SelB (COG3276): JDM601_RS01325 (WP_013827210.1, 595 aa)
- PrfC, Peptide chain release factor RF-3 (COG4108): JDM601_RS03165 (WP_013827581.1, 532 aa)
Not found in this genome: SUI1 (COG0023), InfA (COG0361), SUI2 (COG1093), GCD2 (COG1184), GCD7 (COG1601), TIF6 (COG1976), EFB1 (COG2092), TEF1 (COG5256), GCD11 (COG5257)
